Organism: Desulfomonile tiedjei DSM 6799. Proteins placed by automatic annotation (unreviewed entries).

Sub-pathway: D-glyceraldehyde 3-phosphate and beta-D-fructose 6-phosphate from D-ribose 5-phosphate and D-xylulose 5-phosphate (non-oxidative stage)
Step 2 of 3: transaldolase (EC 2.2.1.2). Genes: tal (Desti_2109, I4C5G7), tal (Desti_4459, I4CC00)
  D-sedoheptulose 7-phosphate + D-glyceraldehyde 3-phosphate = D-erythrose 4-phosphate + beta-D-fructose 6-phosphate [RHEA:17053]

Sub-pathway: D-ribulose 5-phosphate from D-glucose 6-phosphate (oxidative stage)
Step 1 of 3: glucose-6-phosphate dehydrogenase (NADP(+)) (EC 1.1.1.49); glucose-6-phosphate dehydrogenase [NAD(P)(+)] (EC 1.1.1.363). Genes: zwf (Desti_2042, I4C5A4)
  D-glucose 6-phosphate + NADP(+) = 6-phospho-D-glucono-1,5-lactone + NADPH + H(+) [RHEA:15841]
Step 3 of 3: phosphogluconate dehydrogenase (NADP(+)-dependent, decarboxylating) (EC 1.1.1.44). Genes: Desti_2108 (I4C5G6)
  6-phospho-D-gluconate + NADP(+) = D-ribulose 5-phosphate + CO2 + NADPH [RHEA:10116]

Pathway: pentose phosphate pathway (carbohydrate degradation) in Desulfomonile tiedjei DSM 6799.
